IL-17 signaling pathway - Phascolarctos cinereus (koala)
KEGG pathway pcw04657
Organism: Phascolarctos cinereus (koala) (Eukaryotes > Animals > Mammals > other Metatheria)
Projected from a reference pathway through KEGG orthologs, so not all of it need apply to this organism.
Class: Organismal Systems > Immune system

The interleukin 17 (IL-17) family, a subset of cytokines consisting of IL-17A-F, plays crucial roles in both acute and chronic inflammatory responses. IL-17A, the hallmark cytokine of the newly defined T helper 17 (TH17) cell subset, has important roles in protecting the host against extracellular pathogens, but also promotes inflammatory pathology in autoimmune disease, whereas IL-17F is mainly involved in mucosal host defense mechanisms. IL-17E (IL-25) is an amplifier of Th2 immune responses. IL-17C has biological functions similar to those of IL-17A. The functions of IL-17B and IL-17D remain largely elusive. The IL-17 family signals via their correspondent receptors and activates downstream pathways that include NF-kappaB, MAPKs and C/EBPs to induce the expression of antimicrobial peptides, cytokines and chemokines. The receptor proximal adaptor Act1 (an NF-kappaB activator 1) is considered as the master mediator in IL-17A signaling. It is likely that Act1 is a common signal adaptor also shared by other members mediated signalings in this family.

Interactions and regulation (reference wiring, genes placed by orthology):
  Key: -> activation, -| inhibition, => induced expression, =| repressed expression, --- binding, -+- dissociation, ..> indirect effect, -/- lost interaction, ... state change.
  IL25 -> the complex of IL17RA + IL17RB
  the complex of IL17RA + IL17RB -> TRADD; the complex of TRAF6 + TRAF3IP2
  TRADD -> FADD
  FADD -> CASP3/CASP8
  the complex of TRAF6 + TRAF3IP2 -> NFKB1/RELA; FOS group (FOS, FOSB, JUN, JUND, FOSL1) (indirect effect)
  FOS group => IL4; IL5; IL13; CCL17
  NFKB1/RELA => IL4; IL5; IL13; CCL17
  TRAF3IP2 -> IL17A; IL17RA
  IL17A -> the complex of IL17RA + IL17RC
  the complex of IL17RA + IL17RC -> MAPK1/MAPK3; GSK3B (indirect effect)
  the complex of IL17RA + IL17RC --- TRAF3IP2
  TRAF3IP2 -> the complex of TRAF5 + TRAF2
  TRAF3IP2 -> TRAF6 (ubiquitination)
  TRAF6 -> the complex of MAP3K7 + TAB3 + TAB2; CEBPB
  TRAF6 -> MAPK11 group (MAPK11, MAPK12, MAPK13, MAPK14, MAPK10, MAPK8, MAPK9, MAPK1, MAPK3, MAPK4, MAPK6, MAPK7, MAPK15) (indirect effect)
  the complex of MAP3K7 + TAB3 + TAB2 -> the complex of IKBKB + CHUK + IKBKG (phosphorylation)
  the complex of IKBKB + CHUK + IKBKG phosphorylates NFKBIA
  MAPK11 group -> FOS group
  FOS group => 110209790 [CXCL1_2_3]/110209791 [CXCL1_2_3]; CXCL8; CXCL10/LOC110209774; LOC110192271; CCL20; IL6; TNF; PTGS2; CSF3; CSF2; MUC5B/MUC5AC; 110211836 [S100A7]; S100A8; S100A7/S100A9; 110215019 [MMP1]; LOC110214977; MMP9; MMP13
  CEBPB => 110209790 [CXCL1_2_3]/110209791 [CXCL1_2_3]; CXCL8; CXCL10/LOC110209774; LOC110192271; CCL20; IL6; TNF; PTGS2; CSF3; CSF2; MUC5B/MUC5AC; 110211836 [S100A7]; S100A8; S100A7/S100A9; 110215019 [MMP1]; LOC110214977; MMP9; MMP13
  the complex of TRAF5 + TRAF2 -> ELAVL1
  the complex of TRAF5 + TRAF2 -| SRSF1
  GSK3B -| CEBPB (phosphorylation)
  MAPK1/MAPK3 -| CEBPB (phosphorylation)
  TRAF3 -| the complex of IL17RA + IL17RC
  the complex of TNFAIP3 + ANAPC5 -| TRAF6
  the complex of TNFAIP3 + ANAPC5 --- the complex of IL17RA + IL17RC
  TBK1 -| TRAF3IP2 (phosphorylation)
  NFKB1/RELA => 110209790 [CXCL1_2_3]/110209791 [CXCL1_2_3]; CXCL8; CXCL10/LOC110209774; LOC110192271; CCL20; IL6; TNF; PTGS2; CSF3; CSF2; MUC5B/MUC5AC; 110211836 [S100A7]; S100A8; S100A7/S100A9; 110215019 [MMP1]; LOC110214977; MMP9; MMP13
  NFKB1/RELA -+- NFKBIA
  IL17F -> the complex of IL17RA + IL17RC
  TRAF4 -| TRAF3IP2
  IKBKE -> TRAF3IP2 (phosphorylation)
  USP25 -| TRAF6; the complex of TRAF5 + TRAF2
  IL17C -> the complex of IL17RA + IL17RE
  the complex of IL17RA + IL17RE -> the complex of TRAF6 + TRAF3IP2
  the complex of TRAF6 + TRAF3IP2 -> NFKB1/RELA; FOS group (indirect effect)
  FOS group => IL1B; IFNG
  NFKB1/RELA => IL1B; IFNG
  IL17B -> IL17RB
  IL17RB -> the complex of TRAF6 + TRAF3IP2
  the complex of TRAF6 + TRAF3IP2 -> NFKB1/RELA; FOS group (indirect effect)

Genes:
  110215019: matrix metalloproteinase-1 (interstitial collagenase) [K01388; EC 3.4.24.7]
  LOC110214977 (110214977): stromelysin-1-like [K01394; EC 3.4.24.17]
  MMP9 (110193756): matrix metalloproteinase-9 [K01403; EC 3.4.24.35]
  CASP3 (110222594): caspase-3 [K02187; EC 3.4.22.56]
  FADD (110197147): FAS-associated death domain protein [K02373]
  NFKB1 (110209686): LOW QUALITY PROTEIN: nuclear factor NF-kappa-B p105 subunit [K02580]
  GSK3B (110208073): glycogen synthase kinase-3 beta isoform X1 [K03083; EC 2.7.11.26]
  TNF (110199397): tumor necrosis factor [K03156]
  TRADD (110210433): tumor necrosis factor receptor type 1-associated DEATH domain protein isoform X1 [K03171]
  TRAF2 (110205309): TNF receptor-associated factor 2 isoform X1 [K03173; EC 2.3.2.27]
  TRAF3 (110197337): TNF receptor-associated factor 3 [K03174]
  TRAF6 (110192620): TNF receptor-associated factor 6 [K03175; EC 2.3.2.27]
  ANAPC5 (110196785): anaphase-promoting complex subunit 5 isoform X1 [K03352]
  HSP90AA1 (110197339): heat shock protein HSP 90-alpha [K04079]
  HSP90AB1 (110213489): heat shock protein HSP 90-beta [K04079]
  MAPK1 (110215167): LOW QUALITY PROTEIN: mitogen-activated protein kinase 1 [K04371; EC 2.7.11.24]
  MAPK3 (110221918): mitogen-activated protein kinase 3 [K04371; EC 2.7.11.24]
  FOS (110208312): proto-oncogene c-Fos [K04379]
  CASP8 (110197193): caspase-8 [K04398; EC 3.4.22.61]
  TAB2 (110208533): TGF-beta-activated kinase 1 and MAP3K7-binding protein 2 isoform X1 [K04404]
  MAP3K7 (110192034): mitogen-activated protein kinase kinase kinase 7 isoform X1 [K04427; EC 2.7.11.25]
  MAPK10 (110209710): mitogen-activated protein kinase 10 isoform X1 [K04440; EC 2.7.11.24]
  MAPK8 (110215514): mitogen-activated protein kinase 8 isoform X1 [K04440; EC 2.7.11.24]
  MAPK9 (110216709): mitogen-activated protein kinase 9 isoform X1 [K04440; EC 2.7.11.24]
  MAPK11 (110205920): LOW QUALITY PROTEIN: mitogen-activated protein kinase 11 [K04441; EC 2.7.11.24]
  MAPK12 (110205921): mitogen-activated protein kinase 12 isoform X1 [K04441; EC 2.7.11.24]
  MAPK13 (110217326): mitogen-activated protein kinase 13 [K04441; EC 2.7.11.24]
  MAPK14 (110217327): mitogen-activated protein kinase 14 isoform X1 [K04441; EC 2.7.11.24]
  JUN (110212948): transcription factor AP-1 [K04448]
  JUND (110223456): transcription factor jun-D [K04449]
  MAPK7 (110220473): mitogen-activated protein kinase 7 [K04464; EC 2.7.11.24]
  CHUK (110213919): inhibitor of nuclear factor kappa-B kinase subunit alpha isoform X1 [K04467; EC 2.7.11.10]
  FOSL1 (110195395): fos-related antigen 1 [K04502]
  IL1B (110192539): interleukin-1 beta [K04519]
  IFNG (110211092): interferon gamma isoform X1 [K04687]
  NFKBIA (110211795): NF-kappa-B inhibitor alpha [K04734]
  RELA (110195563): transcription factor p65 isoform X1 [K04735]
  IL17RA (110218699): interleukin-17 receptor A [K05164]
  IL17RB (110197051): interleukin 17 receptor B [K05165]
  IL17RC (110204857): interleukin 17 receptor C [K05166]
  IL17RE (110204856): interleukin 17 receptor E [K05168]
  IL6 (110213115): interleukin-6 [K05405]
  TBK1 (110211020): serine/threonine-protein kinase TBK1 [K05410; EC 2.7.11.10]
  CSF3 (110215806): granulocyte colony-stimulating factor [K05423]
  CSF2 (110211657): granulocyte-macrophage colony-stimulating factor-like [K05427]
  IL5 (110211821): interleukin-5 [K05428]
  IL4 (110211817): interleukin-4 [K05430]
  IL13 (110211655): interleukin-13 [K05435]
  IL17A (110213611): interleukin-17A [K05489]
  IL17B (110196072): interleukin-17B [K05490]
  IL17C (110210246): interleukin-17C [K05491]
  IL17D (110195858): interleukin-17D [K05492]
  IL25 (110206847): interleukin-25 [K05493]
  IL17F (110213478): interleukin-17F [K05494]
  110209790: permeability factor 2-like [K05505]
  110209791: permeability factor 2-like [K05505]
  MAPK4 (110198156): mitogen-activated protein kinase 4/6 [K06855; EC 2.7.11.24]
  MAPK6 (110204800): mitogen-activated protein kinase 4/6 [K06855; EC 2.7.11.24]
  IKBKB (110196387): inhibitor of nuclear factor kappa-B kinase subunit beta isoform X1 [K07209; EC 2.7.11.10]
  IKBKG (110200334): NF-kappa-B essential modulator isoform X1 [K07210]
  IKBKE (110219596): inhibitor of nuclear factor kappa-B kinase subunit epsilon isoform X1 [K07211; EC 2.7.11.10]
  MMP13 (110214933): matrix metalloproteinase-13 (collagenase 3) [K07994; EC 3.4.24.-]
  FOSB (110203638): protein fosB isoform X1 [K09029]
  HSP90B1 (110205661): endoplasmin [K09487]
  TRAF4 (110192193): TNF receptor-associated factor 4 isoform X1 [K09848]
  TRAF5 (110222706): TNF receptor-associated factor 5 isoform X1 [K09849]
  CXCL8 (110209794): interleukin-8-like isoform X1 [K10030]
  CEBPB (110206651): CCAAT/enhancer-binding protein beta [K10048]
  USP25 (110200874): ubiquitin carboxyl-terminal hydrolase 25 [K11849; EC 3.4.19.12]
  TNFAIP3 (110199059): LOW QUALITY PROTEIN: tumor necrosis factor alpha-induced protein 3 [K11859; EC 3.4.19.12]
  PTGS2 (110206875): prostaglandin G/H synthase 2 [K11987; EC 1.14.99.1]
  CXCL10 (110209772): C-X-C motif chemokine 10 [K12671]
  LOC110209774 (110209774): C-X-C motif chemokine 10-like [K12671]
  TAB3 (110198776): TAK1-binding protein 3 [K12793]
  SRSF1 (110212075): serine/arginine-rich splicing factor 1 [K12890]
  ELAVL1 (110202109): ELAV-like protein 1 [K13088]
  MUC5B (110197169): mucin-5 [K13908]
  MUC5AC (110197177): mucin-5 [K13908]
  LOC110192271 (110192271): monocyte chemotactic protein 1B-like [K14624]
  CCL20 (110197249): C-C motif chemokine 20 isoform X1 [K14625]
  MAPK15 (110214399): mitogen-activated protein kinase 15 [K19603; EC 2.7.11.24]
  CCL17 (110193725): C-C motif chemokine 17 [K21083]
  TRAF3IP2 (110222879): LOW QUALITY PROTEIN: adapter protein CIKS [K21124]
  110211836: protein S100-A7 [K21126]
  S100A8 (110211843): protein S100-A8 [K21127]
  S100A7 (110212121): protein S100-A9 [K21128]
  S100A9 (110212143): protein S100-A9 [K21128]
